Organism: Cordyceps militaris CM01. Proteins placed by automatic annotation (unreviewed entries).

Other members. Genes: CCM_07765 (G3JQK9)

Pathway: ergosterol biosynthesis (steroid metabolism) in Cordyceps militaris CM01.
